L-isoleucine biosynthesis in Piedraia hortae CBS 480.64

Class: Amino-acid biosynthesis. Proteins placed by automatic annotation (unreviewed entries).

Sub-pathway: 2-oxobutanoate from L-threonine
Step 1 of 1: threonine ammonia-lyase (EC 4.3.1.19). Genes: K470DRAFT_241399 (A0A6A7C736)
  L-threonine = 2-oxobutanoate + NH4(+) [RHEA:22108]

Sub-pathway: L-isoleucine from 2-oxobutanoate
Step 1 of 4: acetolactate synthase (EC 2.2.1.6). Genes: K470DRAFT_297858 (A0A6A7CBD2)
  2 pyruvate + H(+) = (2S)-2-acetolactate + CO2 [RHEA:25249]
Step 2 of 4: ketol-acid reductoisomerase (NADP(+)) (EC 1.1.1.86); ketol-acid reductoisomerase [NAD(P)(+)] (EC 1.1.1.383). Genes: K470DRAFT_276281 (A0A6A7C2W0)
  (2R)-2,3-dihydroxy-3-methylbutanoate + NADP(+) = (2S)-2-acetolactate + NADPH + H(+) [RHEA:22068]
  (2R,3R)-2,3-dihydroxy-3-methylpentanoate + NADP(+) = (S)-2-ethyl-2-hydroxy-3-oxobutanoate + NADPH + H(+) [RHEA:13493]
Step 3 of 4: dihydroxy-acid dehydratase (EC 4.2.1.9). Genes: K470DRAFT_212555 (A0A6A7C4S9), K470DRAFT_280950 (A0A6A7C575)
  (2R)-2,3-dihydroxy-3-methylbutanoate = 3-methyl-2-oxobutanoate + H2O [RHEA:24809]
  (2R,3R)-2,3-dihydroxy-3-methylpentanoate = (S)-3-methyl-2-oxopentanoate + H2O [RHEA:27694]

Not placed at a step:
Other members. Genes: K470DRAFT_206207 (A0A6A7CAV4)
